# Protein biosynthesis > organelle machinery > translation termination > peptide chain release factor (PrfB)

Organism: Elaeis guineensis
Source: MapMan bin assignment (PLAZA 5.0)

Genes assigned to this bin (3):
- p5.00_sc00007_p0277
- p5.00_sc00032_p0095
- p5.00_sc00060_p0073

Identifier: 17.7.5.2
Parent bin: Protein biosynthesis > organelle machinery > translation termination
